L-threonine biosynthesis in Candidatus Planktophila sulfonica

Class: Amino-acid biosynthesis. Proteins placed by automatic annotation (unreviewed entries).

Sub-pathway: L-threonine from L-aspartate
Step 1 of 5: aspartate kinase (EC 2.7.2.4). Genes: A1sIA56_06375 (A0A249KI53)
  L-aspartate + ATP = 4-phospho-L-aspartate + ADP [RHEA:23776]
Step 2 of 5: aspartate-semialdehyde dehydrogenase (EC 1.2.1.11). Genes: asd (A1sIA56_06370, A0A249KI83)
  L-aspartate 4-semialdehyde + phosphate + NADP(+) = 4-phospho-L-aspartate + NADPH + H(+) [RHEA:24284]
Step 3 of 5: homoserine dehydrogenase (EC 1.1.1.3). Genes: A1sIA56_01200 (A0A249KFI5)
  L-homoserine + NAD(+) = L-aspartate 4-semialdehyde + NADH + H(+) [RHEA:15757]
  L-homoserine + NADP(+) = L-aspartate 4-semialdehyde + NADPH + H(+) [RHEA:15761]
Step 4 of 5: homoserine kinase (EC 2.7.1.39). Genes: thrB (A1sIA56_01210, A0A249KFH8)
  L-homoserine + ATP = O-phospho-L-homoserine + ADP + H(+) [RHEA:13985]
Step 5 of 5: threonine synthase (EC 4.2.3.1). Genes: A1sIA56_01205 (A0A249KFI8)
  O-phospho-L-homoserine + H2O = L-threonine + phosphate [RHEA:10840]
